# Sulfur relay system - Colias croceus (clouded yellow)
KEGG pathway ccrc04122
Organism: Colias croceus (clouded yellow) (Eukaryotes > Animals > Insects > Lepidoptera)
The steps and any description are KEGG's general ones. This genome's genes are matched to them by orthology.
Class: Genetic Information Processing > Folding, sorting and degradation

Ubiquitin and ubiquitin-like proteins (Ubls) are signalling messengers that control many cellular functions, such as cell proliferation, apoptosis, and DNA repair. It is suggested that Ub-protein modification evolved from prokaryotic sulfurtransfer systems. Molybdenum cofactor (Moco) and thiamin are sulfur-containing cofactors whose biosynthesis includes a key sulfur transfer step that uses unique sulfur carrier proteins, MoaD and ThiS. Ubiquitin, MoaD, and ThiS are all structurally related proteins whose C-termini are activated through adenylation by homologous E1-like enzymes. s2T biosynthesis may share similar chemistry with Moco and thiamin synthesis. In Saccharomyces cerevisiae, Urm1 and Uba4 function as part of a ubl protein conjugation system, though they have sequence homology to bacterial sulfur-transfer enzymes and the ability to function in sulfur transfer.

Interactions and regulation (reference wiring, genes placed by orthology)
Key: -> activation, -| inhibition, => induced expression, =| repressed expression, --- binding, -+- dissociation, ..> indirect effect, -/- lost interaction, ... state change.
Ctu1 -> Ctu2
Nfs1 -> Uba4
Urm1 -> Uba4
Mocs2B --- Uba4; Mocs2A

Genes
Nfs1 (123705923): cysteine desulfurase, mitochondrial [K04487; EC 2.8.1.7]
Urm1 (123704654): ubiquitin-related modifier 1 homolog [K12161]
Uba4 (123704771): adenylyltransferase and sulfurtransferase MOCS3 [K11996; EC 2.7.7.80, 2.8.1.11]
Ctu1 (123690839): cytoplasmic tRNA 2-thiolation protein 1 [K14168; EC 2.7.7.-]
Ctu2 (123694903): cytoplasmic tRNA 2-thiolation protein 2-A [K14169]
Mocs2A (123700001): molybdopterin synthase sulfur carrier subunit [K21232]
Mocs2B (123700000): molybdopterin synthase catalytic subunit isoform X1 [K03635; EC 2.8.1.12]
